Organism: Pontibacter korlensis. Proteins placed by automatic annotation (unreviewed entries).

Sub-pathway: L-glutamate 5-semialdehyde from L-glutamate
Step 1 of 2: glutamate 5-kinase (EC 2.7.2.11). Genes: proB (PKOR_17160, A0A0E3ZI88)
  L-glutamate + ATP = L-glutamyl 5-phosphate + ADP [RHEA:14877]
Step 2 of 2: glutamate-5-semialdehyde dehydrogenase (EC 1.2.1.41). Genes: proA (PKOR_17165, A0A0E3UYJ3)
  L-glutamate 5-semialdehyde + phosphate + NADP(+) = L-glutamyl 5-phosphate + NADPH + H(+) [RHEA:19541]

Sub-pathway: L-proline from L-glutamate 5-semialdehyde
Step 1 of 1: pyrroline-5-carboxylate reductase (EC 1.5.1.2). Genes: proC (PKOR_17155, A0A0E3ZFU6), proC (PKOR_17825, A0A0E3ZIE8)
  L-proline + NAD(+) = (S)-1-pyrroline-5-carboxylate + NADH + 2 H(+) [RHEA:14105]
  L-proline + NADP(+) = (S)-1-pyrroline-5-carboxylate + NADPH + 2 H(+) [RHEA:14109]

Not placed at a step:
Other members. Genes: rocD (PKOR_05360, A0A0E3UWG3)

Pathway: L-proline biosynthesis (amino-acid biosynthesis) in Pontibacter korlensis.
